# Cell wall organisation > pectin > homogalacturonan > biosynthesis > methyltransferase (QUA)

Organism: Davidia involucrata
Source: MapMan bin assignment (PLAZA 5.0)

Genes assigned to this bin (1):
- Dinv32429

Identifier: 21.3.1.1.2
Parent bin: Cell wall organisation > pectin > homogalacturonan > biosynthesis
